Isopentenyl diphosphate biosynthesis via mevalonate pathway in Natronorubrum bangense JCM 10635

Class: Isoprenoid biosynthesis. Proteins placed by automatic annotation (unreviewed entries).

Sub-pathway: isopentenyl diphosphate from (R)-mevalonate
Step 1 of 3: mevalonate kinase (EC 2.7.1.36). Genes: mvk (C494_00402, L9WTX4)
  (R)-mevalonate + ATP = (R)-5-phosphomevalonate + ADP + H(+) [RHEA:17065]
